A KEGG organism pathway
Organism: Fibrobacter succinogenes (Prokaryotes > Bacteria > Fibrobacterota > Fibrobacter)
Derived from the reference map by orthology, which does not show that the pathway is active here.

[Reactions]
L-Leucine <=> 4-Methyl-2-oxopentanoate. L-Leucine + 2-Oxoglutarate <=> 4-Methyl-2-oxopentanoate + L-Glutamate (R01090, EC 2.6.1.42). Catalysed by branched-chain amino acid aminotransferase: ilvE (FSU_1080).
(S)-Methylmalonate semialdehyde => Methylmalonate. (S)-Methylmalonate semialdehyde + NAD+ + H2O <=> Methylmalonate + NADH + H+ (R03869, EC 1.2.1.3). Catalysed by aldehyde dehydrogenase (NAD+): ald (FSU_0366).
L-Valine <=> 3-Methyl-2-oxobutanoic acid. L-Valine + 2-Oxoglutarate <=> 3-Methyl-2-oxobutanoic acid + L-Glutamate (R01214, EC 2.6.1.42). Catalysed by branched-chain amino acid aminotransferase: ilvE.
L-Isoleucine <=> (S)-3-Methyl-2-oxopentanoic acid. L-Isoleucine + 2-Oxoglutarate <=> (S)-3-Methyl-2-oxopentanoic acid + L-Glutamate (R02199, EC 2.6.1.42). Catalysed by branched-chain amino acid aminotransferase: ilvE.

[Compounds on the reference map, across all species]
Acetyl-CoA; Thiamin diphosphate; Succinyl-CoA; Propanoyl-CoA; L-Leucine; 3-Methyl-2-oxobutanoic acid; Acetoacetate; L-Valine; 4-Methyl-2-oxopentanoate; Acetoacetyl-CoA; 2-Methyl-3-oxopropanoate; (S)-3-Hydroxy-3-methylglutaryl-CoA; L-Isoleucine; 2-Methylpropanoyl-CoA; (S)-3-Methyl-2-oxopentanoic acid; (S)-Methylmalonyl-CoA; (R)-3-Amino-2-methylpropanoate; (R)-Methylmalonyl-CoA; Methylmalonate; 3-Methylbutanoyl-CoA; 3-Methylcrotonyl-CoA; 3-Methylglutaconyl-CoA; L-3-Aminoisobutanoate; 2-Methylacetoacetyl-CoA; 2-Methylbut-2-enoyl-CoA; 2-Methylprop-2-enoyl-CoA; (2S,3S)-3-Hydroxy-2-methylbutanoyl-CoA; Branched chain fatty acid; 3-Hydroxyisovaleryl-CoA; (S)-3-Hydroxyisobutyryl-CoA; (S)-3-Hydroxyisobutyrate; (S)-Methylmalonate semialdehyde; Enzyme N6-(lipoyl)lysine; Enzyme N6-(dihydrolipoyl)lysine; 3-Methyl-1-hydroxybutyl-ThPP; [Dihydrolipoyllysine-residue (2-methylpropanoyl)transferase] S-(3-methylbutanoyl)dihydrolipoyllysine; 2-Methyl-1-hydroxypropyl-ThPP; [Dihydrolipoyllysine-residue (2-methylpropanoyl)transferase] S-(2-methylpropanoyl)dihydrolipoyllysine; 2-Methyl-1-hydroxybutyl-ThPP; [Dihydrolipoyllysine-residue (2-methylpropanoyl)transferase] S-(2-methylbutanoyl)dihydrolipoyllysine; (S)-2-Methylbutanoyl-CoA; 3-Hydroxyisovalerate

This pathway is Valine, leucine and isoleucine degradation - Fibrobacter succinogenes.
KEGG pathway fsc00280
Class: Metabolism > Amino acid metabolism

[Related pathways]
Citrate cycle (TCA cycle); Pyrimidine metabolism; Valine, leucine and isoleucine biosynthesis; Propanoate metabolism; Terpenoid backbone biosynthesis
